Geovibrio_thiophilus_DSM_11263 (FreilichLab/Supplementary_methanogenesis): Naphthalene degradation
Organism: Geovibrio thiophilus
5 reactions and 1 gene.
The model file names no subsystems; reactions are grouped by the subsystem or pathway that their identifiers have in BiGG, VMH, KEGG or MetaCyc, so a group may be only a fragment of its pathway.

1. rxn04723, EC 1.2.1.-
   3-Methylsalicylaldehyde + NAD + H2O <-> 2 H+ + 3-Methylsalicylate + NADH  (cytosol_0)
   Genes: fig_6666666_908551_peg_1639

2. rxn04737, EC 1.2.1.-
   NAD + H2O + 2-Naphthaldehyde <-> 2 H+ + 2-Naphthoic acid + NADH  (cytosol_0)
   Genes: fig_6666666_908551_peg_1639

3. salicylaldehyde:NAD+ oxidoreductase, EC 1.2.1.-, 1.2.1.65
   NAD + H2O + Salicylaldehyde <-> 2 H+ + SALC + NADH  (cytosol_0)
   Genes: fig_6666666_908551_peg_1639

4. rxn04744, EC 1.2.1.-
   4-Hydroxymethylsalicylaldehyde + NAD + H2O <-> 4-Hydroxymethylsalicylate + 2 H+ + NADH  (cytosol_0)
   Genes: fig_6666666_908551_peg_1639

5. rxn04727, EC 1.2.1.-
   NAD + H2O + 1-Naphthaldehyde <-> 2 H+ + 1-Naphthoic acid + NADH  (cytosol_0)
   Genes: fig_6666666_908551_peg_1639